# Photosynthesis > photophosphorylation > photosystem II > assembly > regulatory protein (Psb27)

Organism: Helianthus annuus
Source: MapMan bin assignment (PLAZA 5.0)

Genes assigned to this bin (1):
- HanXRQChr17g0542591

Identifier: 1.1.1.3.8
Parent bin: Photosynthesis > photophosphorylation > photosystem II > assembly
